Organism: Davidia involucrata
Source: MapMan bin assignment (PLAZA 5.0)

Genes assigned to this bin (1):
- Dinv15379

MapMan bin: Cytoskeleton organisation > microtubular network > microtubule Tubulin heterodimer formation > gamma-Tubulin Ring Complex (gamma-TuRC) > component GCP2
Identifier: 20.1.2.1.2
Parent bin: Cytoskeleton organisation > microtubular network > microtubule Tubulin heterodimer formation > gamma-Tubulin Ring Complex (gamma-TuRC)
